L-proline biosynthesis in Duncaniella dubosii

Class: Amino-acid biosynthesis. Proteins placed by automatic annotation (unreviewed entries).

Sub-pathway: L-glutamate 5-semialdehyde from L-glutamate
Step 1 of 2: glutamate 5-kinase (EC 2.7.2.11). Genes: proB (E7747_15900, A0A4P7W6A0)
  L-glutamate + ATP = L-glutamyl 5-phosphate + ADP [RHEA:14877]
Step 2 of 2: glutamate-5-semialdehyde dehydrogenase (EC 1.2.1.41). Genes: proA (E7747_15895, A0A4P7W802)
  L-glutamate 5-semialdehyde + phosphate + NADP(+) = L-glutamyl 5-phosphate + NADPH + H(+) [RHEA:19541]

Sub-pathway: L-proline from L-glutamate 5-semialdehyde
Step 1 of 1: pyrroline-5-carboxylate reductase (EC 1.5.1.2). Genes: proC (E7747_15905, A0A4P7W671)
  L-proline + NADP(+) = (S)-1-pyrroline-5-carboxylate + NADPH + 2 H(+) [RHEA:14109]
  L-proline + NAD(+) = (S)-1-pyrroline-5-carboxylate + NADH + 2 H(+) [RHEA:14105]
